TGA9 targets
Arabidopsis thaliana, PlantRegMap

Transcription factor gene: AT1G08320
Family: bZIP
Product: bZIP transcription factor family protein
Method: promoter scan with the factor's binding motif, no further support

Genes with the motif in their promoter (244):
ABO6, ADR1-L3, AIG2L, ANTR2, ARD3, ARGOS, ARI11, AT1G03140, AT1G03150, AT1G06010, AT1G06030, AT1G08670, AT1G09660, AT1G10150, AT1G14549, AT1G14550, AT1G15830, AT1G17310, AT1G17990, AT1G18335, AT1G20490, AT1G20970, AT1G23440, AT1G25375, AT1G26090,
AT1G26799, AT1G32172, AT1G32220, AT1G51172, AT1G53163, AT1G56145, AT1G58265, AT1G60095, AT1G61970, AT1G65250, AT1G67855, AT1G67875, AT1G68500, AT1G68526, AT1G69660, AT1G72550, AT1G74140, AT1G78410, AT1G80530, AT2G02610, AT2G03030, AT2G03300, AT2G04395, AT2G06500, AT2G10260,
AT2G15320, AT2G18190, AT2G18520, AT2G21030, AT2G21040, AT2G22610, AT2G24250, AT2G26882, AT2G27660, AT2G28270, AT2G29260, AT2G29770, AT2G29780, AT2G29800, AT2G29810, AT2G31690, AT2G32905, AT2G34355, AT2G38510, AT2G39410, AT2G40910, AT2G41600, AT2G41610, AT2G46550, AT3G03420,
AT3G05080, AT3G10510, AT3G11825, AT3G12130, AT3G12430, AT3G12460, AT3G13223, AT3G13224, AT3G14380, AT3G16280, AT3G24230, AT3G27831, AT3G42160, AT3G46470, AT3G49650, AT3G49970, AT3G50651, AT3G50850, AT3G52040, AT3G52670, AT3G53400, AT3G53402, AT3G55140, AT3G56670, AT3G60286,
AT3G60290, AT3G62422, AT3G62860, AT3G63020, AT4G04221, AT4G04223, AT4G05497, AT4G06740, AT4G09520, AT4G10500, AT4G11350, AT4G11990, AT4G20250, AT4G21240, AT4G23530, AT4G24530, AT4G26310, AT4G29640, AT4G30260, AT4G35980, AT4G36790, AT4G38310, AT5G01542, AT5G03100, AT5G03350,
AT5G03400, AT5G04020, AT5G05060, AT5G06590, AT5G14470, AT5G16980, AT5G17000, AT5G17073, AT5G17100, AT5G24460, AT5G35690, AT5G35735, AT5G37980, AT5G38000, AT5G38005, AT5G38520, AT5G39770, AT5G39970, AT5G42955, AT5G44410, AT5G45180, AT5G47590, AT5G49140, AT5G49860, AT5G53600,
AT5G57567, AT5G58400, AT5G63290, AT5G64170, AT5G64180, AT5G64500, AT5G64550, AT5G64552, AT5G65130, AT5G65260, AT5G66910, AT5G67200, ATDAD1, AtS40-3, BUB3.1, BZIP53, CLE3, CPI1, CRR3, CYP705A5, CYP71B3, CYP72A13, CYP72A15, CYP81D11, CYP86C4,
CYP89A3, CYP89A5, EBF1, EER5, eIF4E3, ERF10, EXO70H4, FOP1, FRL1, GATA15, GGH3, GIP1, GPAT9, GPX6, GRP18, GSTU7, HAI1, hemb2, HHP5, HISN5B, HSD1, KCO1, LACS7, LHCB6, MAPKKK14,
MED8, MFP2, MRPL11, MUR3, MYB5, NAC004, NDT2, NRP2, P5CS1, PCAP1, PDV2, PFI, PP5.2, PSBO2, PUM22, PYL7, RABA4a, RAD9, RDR1, RLK, RPB5E, RPT1A, RTM2, SAD2, SIZ1,
SKIP5, SLO2, SPA1, SPY, SRS7, SSI2, SUVH7, TAR1, TAS1A, TPR2, U60.1F, UGT88A1, UVH3, VTC5, WR3, WRKY54, XRN4, YSL3, ZIP7
